Oxidative phosphorylation in Amycolatopsis vastitatis

Class: Energy metabolism. Proteins placed by automatic annotation (unreviewed entries).

Member: cytochrome-c oxidase (EC 7.1.1.9). Genes: ctaD (CF165_15310, A0A229T978), ctaD (CF165_12575, A0A229TDS6), ctaD (CF165_06670, A0A229TGY4)
  4 Fe(II)-[cytochrome c] + O2 + 8 H(+)(in) = 4 Fe(III)-[cytochrome c] + 2 H2O + 4 H(+)(out) [RHEA:11436]
